Pathway: Integrated stress response (ISR) signaling pathway - Candidatus Phytoplasma sacchari
KEGG pathway psah04156
Organism: Candidatus Phytoplasma sacchari (Prokaryotes > Bacteria > Mycoplasmatota > Phytoplasma)
Derived from the reference map by orthology, which does not show that the pathway is active here.
Only part of this genome's gene assignments is listed here.
Class: Cellular Processes > Cell growth and death

[Genes]
dnaK (O7R10_02025): molecular chaperone DnaK [K04043]
groL (O7R10_00205): chaperonin GroEL [K04077; EC 5.6.1.7]
